# Bacterial chemotaxis - Neisseria dentiae
KEGG pathway ndn02030
Organism: Neisseria dentiae (Prokaryotes > Bacteria > Betaproteobacteria > Neisseria)
The steps and any description are KEGG's general ones. This genome's genes are matched to them by orthology.
Class: Cellular Processes > Cell motility

Chemotaxis is the process by which cells sense chemical gradients in their environment and then move towards more favorable conditions. In chemotaxis, events at the receptors control autophosphorylation of the CheA histidine kinase, and the phosphohistidine is the substrate for the response regulator CheY, which catalyzes the transfer of the phosphoryl group to a conserved aspartate. The resulting CheY-P can interact with the switch mechanism in the motor. This interaction causes a change in behavior, such as in direction or speed of rotation of flagella.

[Interactions and regulation (reference wiring, genes placed by orthology)]
* Key: -> activation, -| inhibition, => induced expression, =| repressed expression, --- binding, -+- dissociation, ..> indirect effect, -/- lost interaction, ... state change.
* H3L92_08555 [cheA] -> H3L92_08550 [cheY] (phosphorylation)
* H3L92_08545 [cheX] -| H3L92_08550 [cheY] (dephosphorylation)
* Dipeptide -> H3L92_03870 [dppA]

[Genes]
* H3L92_03870: ABC transporter substrate-binding protein [K12368]
* H3L92_08555: Hpt domain-containing protein [K03407; EC 2.7.13.3]
* H3L92_08550: response regulator [K03413]
* H3L92_08545: chemotaxis protein CheX [K03409]
